Organism: Spirodela polyrhiza
Source: MapMan bin assignment (PLAZA 5.0)

Genes assigned to this bin (1):
- Spipo3G0040200

MapMan bin: Cell cycle organisation > cytokinesis > preprophase microtubule organization > TON1-TRM-PP2A (TTP) preprophase band formation complex > PP2A-phosphatase regulatory component TON2/FASS
Identifier: 13.4.1.2.5
Parent bin: Cell cycle organisation > cytokinesis > preprophase microtubule organization > TON1-TRM-PP2A (TTP) preprophase band formation complex
